A KEGG organism pathway
Organism: Ectopseudomonas chengduensis (Prokaryotes > Bacteria > other Gammaproteobacteria > Ectopseudomonas)
The steps and any description are KEGG's general ones. This genome's genes are matched to them by orthology.

[Reactions]
Formaldehyde => Formate. Formaldehyde + NAD+ + H2O <=> Formate + NADH + H+ (R00604, EC 1.2.1.46). Catalysed by glutathione-independent formaldehyde dehydrogenase: fdhA (QYM18_05200).
2-Chloroethanol => Chloroacetaldehyde. 2-Chloroethanol + 2 Ferricytochrome c <=> Chloroacetaldehyde + 2 Ferrocytochrome c + 2 H+ (R05285, EC 1.1.2.8). Catalysed by alcohol dehydrogenase (cytochrome c): QYM18_21825, exaA (QYM18_21855).
Chloroacetic acid => Glycolate. Chloroacetic acid + H2O <=> Glycolate + Hydrochloric acid (R05287, EC 3.8.1.2). Catalysed by 2-haloacid dehalogenase: QYM18_00560.
trans-3-Chloro-2-propene-1-ol => trans-3-Chloroallyl aldehyde. trans-3-Chloro-2-propene-1-ol + NAD+ <=> trans-3-Chloroallyl aldehyde + NADH + H+ (R05233, EC 1.1.1.1). Catalysed by alcohol dehydrogenase: QYM18_08780; S-(hydroxymethyl)glutathione dehydrogenase / alcohol dehydrogenase: QYM18_23750; alcohol dehydrogenase, propanol-preferring: adhP (QYM18_08190).
cis-3-Chloro-2-propene-1-ol => cis-3-Chloroallyl aldehyde. cis-3-Chloro-2-propene-1-ol + NAD+ <=> cis-3-Chloroallyl aldehyde + NADH + H+ (R05234, EC 1.1.1.1). Catalysed by alcohol dehydrogenase: QYM18_08780; S-(hydroxymethyl)glutathione dehydrogenase / alcohol dehydrogenase: QYM18_23750; alcohol dehydrogenase, propanol-preferring: adhP.

The pathway described above: Chloroalkane and chloroalkene degradation - Ectopseudomonas chengduensis
KEGG pathway pche00625
Class: Metabolism > Xenobiotics biodegradation and metabolism
